A KEGG organism pathway
Organism: Latimeria chalumnae (coelacanth) (Eukaryotes > Animals > Fishes > Coelacanthiformes)
Projected from a reference pathway through KEGG orthologs, so not all of it need apply to this organism.

## Interactions and regulation (reference wiring, genes placed by orthology)
TNF activates TNFRSF1A and TNFRSF1B.
TNFRSF1A activates TRADD.
TRADD activates TRAF2B/102360751 [TRAF2]/102358173 [TRAF2].
TRAF2B/102360751 [TRAF2]/102358173 [TRAF2] indirectly activates MTOR, MAPK8A/MAPK9/MAPK10 and CHUK/IKBKB/IKBKG.
MTOR inhibits IRS1 group (IRS1, IRS2, IRS4, 102367331 [IRS1]).
CHUK/IKBKB/IKBKG phosphorylates NFKBIB/NFKBIAB/NFKBIE.
CHUK/IKBKB/IKBKG inhibits IRS1 group by phosphorylation.
MAPK8A/MAPK9/MAPK10 inhibits IRS1 group by phosphorylation.
TNFRSF1B activates TRAF2B/102360751 [TRAF2]/102358173 [TRAF2].
NFKB1 dissociates from NFKBIB/NFKBIAB/NFKBIE.
NFKB1 induces expression of SOCS3B/102360670 [SOCS3].
SOCS3B/102360670 [SOCS3] inhibits IRS1 group, LEPR and JAK2.
LEPR activates JAK2.
LEPR indirectly activates PPARA and STK11.
JAK2 activates STAT3 and PTPN11B/PTPN11A by phosphorylation.
STAT3 induces expression of SOCS3B/102360670 [SOCS3], POMCA and CPT1AB/CPT1C/CPT1B.
STAT3 represses expression of PPARGC1A and NPY.
CPT1AB/CPT1C/CPT1B is linked to ACSL4A group (ACSL4A, ACSL5, ACSL1A, ACSL6, ACSL3A, ACSBG2, ACSBG1, 102364477 [ACSL], 102358150 [ACSBG], 102358419 [ACSBG], 102349700 [ACSBG]) via Acyl-CoA.
ACSL4A group is linked to Fatty acid (relation type not given).
PPARA induces expression of CPT1AB/CPT1C/CPT1B.
PPARA is linked to Long-chain fatty acid (relation type not given).
STK11 activates PRKAA2 group (PRKAA2, PRKAA1, PRKAB1, PRKAB2, PRKAG1, PRKAG2, PRKAG3) by phosphorylation.
PRKAA2 group indirectly activates SLC2A4/SLC2A1.
PRKAA2 group indirectly inhibits PCK1/PCK2 and G6PC3/G6PC2/G6PC1A.2.
PRKAA2 group inhibits ACACB by phosphorylation.
ACACB is linked to CPT1AB/CPT1C/CPT1B via Malonyl-CoA.
PRKCQ activates CHUK/IKBKB/IKBKG and MAPK8A/MAPK9/MAPK10.
PRKCQ is linked to Diacylglycerol (relation type not given).
AKT1/AKT2/AKT3A is linked to N-Acylsphingosine (relation type not given).
CD36 is linked to Fatty acid (relation type not given).
LEP activates LEPR.
ADIPOQA/102346019 [ADIPOQ] activates ADIPOR1A/ADIPOR2/102350151 [ADIPOR].
ADIPOR1A/ADIPOR2/102350151 [ADIPOR] indirectly activates PPARA.
ADIPOR1A/ADIPOR2/102350151 [ADIPOR] binds APPL1.
Calcium cation activates CAMKK2.
CAMKK2 activates PRKAA2 group by phosphorylation.
RXRA/RXRBA/RXRGB is linked to 9-cis-Retinoic acid (relation type not given).

## Genes
TNF (102357196): tumor necrosis factor [K03156]
TNFRSF1A (102356355): tumor necrosis factor receptor superfamily member 1A [K03158]
TRADD (102365247): TNFRSF1A associated via death domain [K03171]
TNFRSF1B (102363849): tumor necrosis factor receptor superfamily member 1B [K05141]
102360751: TNF receptor-associated factor 1-like [K03173; EC 2.3.2.27]
TRAF2B (102355783): TNF receptor associated factor 2 [K03173; EC 2.3.2.27]
102358173: TNF receptor-associated factor 2-like [K03173; EC 2.3.2.27]
MTOR (102360124): mechanistic target of rapamycin [K07203; EC 2.7.11.1]
MAPK8A (102357573): mitogen-activated protein kinase 8 [K04440; EC 2.7.11.24]
MAPK9 (102351693): mitogen-activated protein kinase 9 [K04440; EC 2.7.11.24]
MAPK10 (102351958): mitogen-activated protein kinase 10 [K04440; EC 2.7.11.24]
CHUK (102361819): conserved helix-loop-helix ubiquitous kinase [K04467; EC 2.7.11.10]
IKBKB (102358966): inhibitor of nuclear factor kappa B kinase subunit beta [K07209; EC 2.7.11.10]
IKBKG (102351908): inhibitor of nuclear factor kappa B kinase subunit gamma [K07210]
NFKBIAB (102347685): NFKB inhibitor alpha [K04734]
NFKBIB (102365878): NFKB inhibitor beta [K02581]
NFKBIE (102360434): NFKB inhibitor epsilon [K05872]
NFKB1 (102356725): nuclear factor kappa B subunit 1 [K02580]
SOCS3B (102346594): suppressor of cytokine signaling 3 [K04696]
102360670: suppressor of cytokine signaling 3-like [K04696]
IRS1 (102366510): insulin receptor substrate 1 [K16172]
102367331: insulin receptor substrate 1-B-like [K16172]
IRS2 (102364884): insulin receptor substrate 2 [K07187]
IRS4 (102366705): insulin receptor substrate 4 [K07187]
AKT1 (102359797): AKT serine/threonine kinase 1 [K04456; EC 2.7.11.1]
AKT2 (102359272): AKT serine/threonine kinase 2 [K04456; EC 2.7.11.1]
AKT3A (102346546): AKT serine/threonine kinase 3 [K04456; EC 2.7.11.1]
CD36 (102357286): CD36 molecule [K06259]
ACSL4A (102364977): acyl-CoA synthetase long-chain family member 4 [K01897; EC 6.2.1.3]
102364477: long-chain-fatty-acid--CoA ligase 5-like [K01897; EC 6.2.1.3]
ACSL5 (102345307): acyl-CoA synthetase long-chain family member 5 [K01897; EC 6.2.1.3]
ACSL1A (102354816): acyl-CoA synthetase long-chain family member 1 [K01897; EC 6.2.1.3]
ACSL6 (102357676): acyl-CoA synthetase long-chain family member 6 [K01897; EC 6.2.1.3]
ACSL3A (102364524): acyl-CoA synthetase long-chain family member 3 [K01897; EC 6.2.1.3]
ACSBG2 (102357846): acyl-CoA synthetase bubblegum family member 2 [K15013; EC 6.2.1.3]
102358150: long-chain-fatty-acid--CoA ligase ACSBG2-like [K15013; EC 6.2.1.3]
102358419: long-chain-fatty-acid--CoA ligase ACSBG2-like [K15013; EC 6.2.1.3]
102349700: long-chain-fatty-acid--CoA ligase ACSBG2-like [K15013; EC 6.2.1.3]
ACSBG1 (102350238): long-chain-fatty-acid--CoA ligase ACSBG1-like [K15013; EC 6.2.1.3]
PRKCQ (102348224): protein kinase C theta [K18052; EC 2.7.11.13]
LEP (102366460): leptin [K05424]
LEPR (102364165): leptin receptor [K05062]
JAK2 (102352797): Janus kinase 2 [K04447; EC 2.7.10.2]
STAT3 (102365345): signal transducer and activator of transcription 3 [K04692]
POMCA (102350115): proopiomelanocortin [K05228]
NPY (102348638): pro-neuropeptide Y-like [K05232]
PPARGC1A (102366009): PPARG coactivator 1 alpha [K07202]
PCK1 (102345191): phosphoenolpyruvate carboxykinase 1 [K01596; EC 4.1.1.32]
PCK2 (102354904): phosphoenolpyruvate carboxykinase, cytosolic [GTP] [K01596; EC 4.1.1.32]
G6PC3 (102353877): glucose-6-phosphatase catalytic subunit 3 [K01084; EC 3.1.3.9]
G6PC2 (102352326): glucose-6-phosphatase catalytic subunit 2 [K01084; EC 3.1.3.9]
G6PC1A.2 (102366630): glucose-6-phosphatase catalytic subunit [K01084; EC 3.1.3.9]
PTPN11B (102352712): tyrosine-protein phosphatase non-receptor type 11-like [K07293; EC 3.1.3.48]
PTPN11A (102357168): protein tyrosine phosphatase, non-receptor type 11 [K07293; EC 3.1.3.48]
PPARA (102352650): peroxisome proliferator activated receptor alpha [K07294]
RXRA (102345799): retinoid X receptor alpha [K08524]
RXRBA (102350929): retinoic acid receptor RXR-beta-A-like [K08525]
RXRGB (102351060): retinoic acid receptor RXR-gamma-B-like [K08526]
ADIPOQA (102362467): adiponectin-like [K07296]
102346019: adiponectin-like [K07296]
ADIPOR1A (102366135): adiponectin receptor 1 [K07297]
ADIPOR2 (102351818): adiponectin receptor 2 [K07297]
102350151: adiponectin receptor protein 1-like [K07297]
APPL1 (102354094): adaptor protein, phosphotyrosine interacting with PH domain and leucine zipper 1 [K08733]
STK11 (102364462): serine/threonine kinase 11 [K07298; EC 2.7.11.1]
CAMKK2 (102352086): calcium/calmodulin dependent protein kinase kinase 2 [K07359; EC 2.7.11.17]
PRKAA2 (102365637): protein kinase AMP-activated catalytic subunit alpha 2 [K07198; EC 2.7.11.31]
PRKAA1 (102349521): protein kinase AMP-activated catalytic subunit alpha 1 [K07198; EC 2.7.11.31]
PRKAB1 (102350587): protein kinase AMP-activated non-catalytic subunit beta 1 [K07199]
PRKAB2 (102345693): protein kinase AMP-activated non-catalytic subunit beta 2 [K07199]
PRKAG1 (102348610): protein kinase AMP-activated non-catalytic subunit gamma 1 [K07200]
PRKAG2 (102345950): protein kinase AMP-activated non-catalytic subunit gamma 2 [K07200]
PRKAG3 (102366003): protein kinase AMP-activated non-catalytic subunit gamma 3 [K07200]
ACACB (102353666): acetyl-CoA carboxylase 2 [K01946; EC 6.4.1.2, 6.3.4.14, 2.1.3.15]
CPT1AB (102359458): carnitine palmitoyltransferase 1A [K08765; EC 2.3.1.21]
CPT1C (102357148): carnitine palmitoyltransferase 1C [K08765; EC 2.3.1.21]
CPT1B (102352070): carnitine O-palmitoyltransferase 1, muscle isoform-like [K19523; EC 2.3.1.21]
SLC2A1 (102360358): solute carrier family 2 member 1 [K07299]
SLC2A4 (102365328): solute carrier family 2 member 4 [K07191]

## Compounds on the reference map, across all species
Acyl-CoA; Calcium cation; Malonyl-CoA; Fatty acid; Diacylglycerol; N-Acylsphingosine; Long-chain fatty acid; 9-cis-Retinoic acid

The pathway described above: Adipocytokine signaling pathway - Latimeria chalumnae (coelacanth)
KEGG pathway lcm04920
Class: Organismal Systems > Endocrine system

Increased adipocyte volume and number are positively correlated with leptin production, and negatively correlated with production of adiponectin. Leptin is an important regulator of energy intake and metabolic rate primarily by acting at hypothalamic nuclei. Leptin exerts its anorectic effects by modulating the levels of neuropeptides such as NPY, AGRP, and alpha-MSH. This leptin action is through the JAK kinase, STAT3 phosphorylation, and nuclear transcriptional effect. Adiponectin lowers plasma glucose and FFAs. These effects are partly accounted for by adiponectin-induced AMPK activation, which in turn stimulates skeletal muscle fatty acid oxidation and glucose uptake. Furthermore, activation of AMPK by adiponectin suppresses endogenous glucose production, concomitantly with inhibition of PEPCK and G6Pase expression. The proinflammatory cytokine TNFalpha has been implicated as a link between obesity and insulin resistance. TNFalpha interferes with early steps of insulin signaling. Several data have shown that TNFalpha inhibits IRS1 tyrosine phosphorylation by promoting its serine phosphorylation. Among the serine/threonine kinases activated by TNFalpha, JNK, mTOR and IKK have been shown to be involved in this phosphorylation.

## Related pathways
MAPK signaling pathway; Insulin signaling pathway
